Type VI secretion system in Vulgatibacter incomptus DSM 27710

Genome GCF_001263175.1 (Myxococcota); 1 of 25 orthologous groups present.

- Fha1, Type VI secretion system component, contains N-terminal FHA domain (COG3456): AKJ08_RS12340 (WP_050726346.1, 701 aa)
Not found in this genome: TssA (COG3515), TssB (COG3516), TssC (COG3517), TssD (COG3157), TssE (COG3518), TssF (COG3519), TssG (COG3520), TssI (COG3501), TssJ (COG3521), TssK (COG3522), TssL (COG3455), TssM (COG3523), TssN (COG6047), TssO (COG6048), PAAR (COG4104), TagF (COG3913), TagJ (COG4455), TagO (COG6040), Tai4 (COG6045), Tsi6 (COG6042), Tsi6 (COG6043), TsiV (COG6046), Tae4 (COG6044), VasL (COG6041)
